MapMan bin: RNA processing > pre-mRNA splicing > intron-lariat-RNA degrading
Species: Schrenkiella parvula
Database: MapMan bin assignment (PLAZA 5.0)
Identifier: 16.2.8
Parent bin: RNA processing > pre-mRNA splicing
Child terms with annotated genes: RNA processing > pre-mRNA splicing > intron-lariat-RNA degrading > intron-lariat-RNA degrading enzyme (DBR1) (1)

RNA processing > pre-mRNA splicing > intron-lariat-RNA degrading > intron-lariat-RNA degrading enzyme (DBR1) (1):
- Sp7g29560
